One subsystem of AGORA2 Bifidobacterium longum subsp infantis BT1, a genome-scale metabolic model of Bifidobacterium longum subsp infantis BT1, version 2.01: 13 reactions and 7 genes.

- Glyceraldehyde 3-phosphate + proton + Pyruvate -> Carbon dioxide + 1-deoxy-D-xylulose 5-phosphate in the cytosol. 1-deoxy-D-xylulose 5-phosphate synthase (EC 4.1.3.37), encoded by Bifidobacterium_longum_subsp_infantis_BT1__.RAST.CDS.49.
- 1-deoxy-D-xylulose 5-phosphate + proton + Nicotinamide adenine dinucleotide phosphate - reduced <-> 2-C-methyl-D-erythritol 4-phosphate + Nicotinamide adenine dinucleotide phosphate in the cytosol. 1-deoxy-D-xylulose reductoisomerase, reversible (EC 1.1.1.267), encoded by Bifidobacterium_longum_subsp_infantis_BT1__.RAST.CDS.1510.
- 2-C-methyl-D-erythritol 4-phosphate + CTP + proton -> 4-(cytidine 5-diphospho)-2-C-methyl-D-erythritol + Diphosphate in the cytosol. 2-C-methyl-D-erythritol 4-phosphate cytidylyltransferase (EC 2.7.7.60), encoded by Bifidobacterium_longum_subsp_infantis_BT1__.RAST.CDS.1019.
- 4-(cytidine 5-diphospho)-2-C-methyl-D-erythritol + ATP -> 2-phospho-4-(cytidine 5-diphospho)-2-C-methyl-D-erythritol + ADP + proton in the cytosol. 4-(cytidine 5-diphospho)-2-C-methyl-D-erythritol kinase (EC 2.7.1.148), encoded by Bifidobacterium_longum_subsp_infantis_BT1__.RAST.CDS.609.
- 2-phospho-4-(cytidine 5-diphospho)-2-C-methyl-D-erythritol -> 2-C-methyl-D-erythritol 2,4-cyclodiphosphate + CMP in the cytosol. 2-C-methyl-D-erythritol 2,4-cyclodiphosphate synthase (EC 4.6.1.12), encoded by Bifidobacterium_longum_subsp_infantis_BT1__.RAST.CDS.2216.
- 2-C-methyl-D-erythritol 2,4-cyclodiphosphate + Nicotinamide adenine dinucleotide - reduced -> 1-hydroxy-2-methyl-2-(E)-butenyl 4-diphosphate + Water + Nicotinamide adenine dinucleotide in the cytosol. 2C-methyl-D-erythritol 2,4 cyclodiphosphate dehydratase (EC 1.17.7.1), encoded by Bifidobacterium_longum_subsp_infantis_BT1__.RAST.CDS.1511.
- 1-hydroxy-2-methyl-2-(E)-butenyl 4-diphosphate + proton + Nicotinamide adenine dinucleotide - reduced -> Dimethylallyl diphosphate + Water + Nicotinamide adenine dinucleotide in the cytosol. 1-hydroxy-2-methyl-2-(E)-butenyl 4-diphosphate reductase (dmpp) (EC 1.17.1.2), encoded by Bifidobacterium_longum_subsp_infantis_BT1__.RAST.CDS.1629.
- 1-hydroxy-2-methyl-2-(E)-butenyl 4-diphosphate + proton + Nicotinamide adenine dinucleotide phosphate - reduced <-> Dimethylallyl diphosphate + Water + Nicotinamide adenine dinucleotide phosphate in the cytosol. 4-hydroxy-3-methylbut-2-enyl diphosphate reductase (NADP), reversible (EC 1.17.1.2), encoded by Bifidobacterium_longum_subsp_infantis_BT1__.RAST.CDS.1629.
- 1-hydroxy-2-methyl-2-(E)-butenyl 4-diphosphate + proton + Nicotinamide adenine dinucleotide - reduced -> Water + Isopentenyl diphosphate + Nicotinamide adenine dinucleotide in the cytosol. 1-hydroxy-2-methyl-2-(E)-butenyl 4-diphosphate reductase (ipdp) (EC 1.17.1.2), encoded by Bifidobacterium_longum_subsp_infantis_BT1__.RAST.CDS.1629.
- all-trans-Heptaprenyl diphosphate + Isopentenyl diphosphate -> all-trans-Octaprenyl diphosphate + Diphosphate in the cytosol. all-trans-Heptaprenyltransferase (EC 2.5.1.90), no gene assigned.
- all-trans-Hexaprenyl diphosphate + Isopentenyl diphosphate -> all-trans-Heptaprenyl diphosphate + Diphosphate in the cytosol. trans-hexaprenyltranstransferase (EC 2.5.1.30), no gene assigned.
- Farnesyl diphosphate + 3 Isopentenyl diphosphate -> all-trans-Hexaprenyl diphosphate + 3 Diphosphate in the cytosol. Hexaprenyl-pyrophosphate-synthase (EC 2.5.1.83), no gene assigned.
- 1-hydroxy-2-methyl-2-(E)-butenyl 4-diphosphate + proton + Nicotinamide adenine dinucleotide phosphate - reduced -> Water + Isopentenyl diphosphate + Nicotinamide adenine dinucleotide phosphate in the cytosol. isopentenyl-diphosphateNAD(P)+ oxidoreductase (EC 1.17.1.2), encoded by Bifidobacterium_longum_subsp_infantis_BT1__.RAST.CDS.1629.

Subsystem: Terpenoid backbone biosynthesis